Organism: Daucus carota
Source: MapMan bin assignment (PLAZA 5.0)

Component EAF7 (1):
DCAR_007189

Methylation reader component MRG (1):
DCAR_010851

MapMan bin: Chromatin organisation > post-translational histone modification > histone acetylation > NuA4 histone acetyltransferase complex > TINTIN module
Identifier: 12.3.1.1.3
Parent bin: Chromatin organisation > post-translational histone modification > histone acetylation > NuA4 histone acetyltransferase complex
Child terms with annotated genes: Chromatin organisation > post-translational histone modification > histone acetylation > NuA4 histone acetyltransferase complex > TINTIN module > component EAF7 (1); Chromatin organisation > post-translational histone modification > histone acetylation > NuA4 histone acetyltransferase complex > TINTIN module > methylation reader component MRG (1)
